Molybdopterin biosynthesis in Litorilituus sediminis JCM 17549

Genome GCF_004295665.1 (Gammaproteobacteria); 11 of 12 orthologous groups present.

- ModA, ABC-type molybdate transport system, periplasmic component (COG0725): EMK97_RS07285 (WP_130600798.1, 251 aa)
- ModB, ABC-type molybdate transport system, permease component (COG4149): EMK97_RS07280 (WP_130600796.1, 230 aa)
- ModC, ABC-type molybdate transport system, ATPase component (COG4148): EMK97_RS07275 (WP_130600794.1, 380 aa)
- MoaA, GTP 3',8-cyclase MoaA (COG2896; EC 4.1.99.22): EMK97_RS13010 (WP_130602844.1, 323 aa)
  GTP + AH2 + S-adenosyl-L-methionine = (8S)-3',8-cyclo-7,8-dihydroguanosine 5'-triphosphate + 5'-deoxyadenosine + L-methionine + A + H(+)
- MoaC, Molybdenum cofactor biosynthesis enzyme MoaC (COG0315; EC 4.6.1.17): EMK97_RS12995 (WP_130602838.1, 166 aa)
  (8S)-3',8-cyclo-7,8-dihydroguanosine 5'-triphosphate = cyclic pyranopterin phosphate + diphosphate
- MoaE, Molybdopterin synthase catalytic subunit MoaE (COG0314; EC 2.8.1.12): EMK97_RS12985 (WP_211342243.1, 155 aa)
  2 [molybdopterin-synthase sulfur-carrier protein]-C-terminal-Gly-aminoethanethioate + cyclic pyranopterin phosphate + H2O = molybdopterin + 2 [molybdopterin-synthase sulfur-carrier protein]-C-terminal Gly-Gly + 2 H(+)
- MoaD, Molybdopterin synthase sulfur carrier subunit MoaD (COG1977; EC 2.8.1.12): EMK97_RS12990 (WP_130602836.1, 82 aa)
  2 [molybdopterin-synthase sulfur-carrier protein]-C-terminal-Gly-aminoethanethioate + cyclic pyranopterin phosphate + H2O = molybdopterin + 2 [molybdopterin-synthase sulfur-carrier protein]-C-terminal Gly-Gly + 2 H(+)
- MobA, Molybdopterin-guanine dinucleotide biosynthesis protein A (COG0746; EC 2.7.7.77): EMK97_RS13005 (WP_130602842.1, 212 aa)
  Mo-molybdopterin + GTP + H(+) = Mo-molybdopterin guanine dinucleotide + diphosphate
- ThiF, Molybdopterin biosynthesis adenylyltransferase (COG0476; EC 2.7.7.80): EMK97_RS12980 (WP_130602834.1, 248 aa)
  [molybdopterin-synthase sulfur-carrier protein]-C-terminal Gly-Gly + ATP + H(+) = [molybdopterin-synthase sulfur-carrier protein]-C-terminal Gly-Gly-AMP + diphosphate
- MoeA, Molybdopterin Mo-transferase (COG0303; EC 2.10.1.1): EMK97_RS13015 (WP_130602846.1, 411 aa)
  adenylyl-molybdopterin + molybdate = Mo-molybdopterin + AMP + H(+)
- MoaB, Molybdopterin adenylyltransferase MoaB/MogA (COG0521; EC 2.7.7.75): EMK97_RS13000 (WP_130602840.1, 180 aa)
  molybdopterin + ATP + H(+) = adenylyl-molybdopterin + diphosphate
Not found in this genome: MobB (COG1763)
